L-proline biosynthesis in Orthonyx spaldingii

Class: Amino-acid biosynthesis. Proteins placed by automatic annotation (unreviewed entries).

Sub-pathway: L-glutamate 5-semialdehyde from L-glutamate
Step 2 of 2: glutamate-5-semialdehyde dehydrogenase (EC 1.2.1.41); glutamate 5-kinase (EC 2.7.2.11). Genes: Aldh18a1 (ORTSPA_R08525, A0A7K8GVQ0)
  L-glutamate 5-semialdehyde + phosphate + NADP(+) = L-glutamyl 5-phosphate + NADPH + H(+) [RHEA:19541]
  L-glutamate + ATP = L-glutamyl 5-phosphate + ADP [RHEA:14877]

Sub-pathway: L-glutamate 5-semialdehyde from L-ornithine
Step 1 of 1: ornithine aminotransferase (EC 2.6.1.13). Genes: Oat (ORTSPA_R00567, A0A7K8GX96)
  a 2-oxocarboxylate + L-ornithine = L-glutamate 5-semialdehyde + an L-alpha-amino acid [RHEA:13877]
  L-ornithine + 2-oxoglutarate = L-glutamate 5-semialdehyde + L-glutamate [RHEA:25160]

Sub-pathway: L-proline from L-glutamate 5-semialdehyde
Step 1 of 1: pyrroline-5-carboxylate reductase (EC 1.5.1.2). Genes: Pycr3 (ORTSPA_R01086, A0A7K8GZ72)
  L-proline + NADP(+) = (S)-1-pyrroline-5-carboxylate + NADPH + 2 H(+) [RHEA:14109]
  L-proline + NAD(+) = (S)-1-pyrroline-5-carboxylate + NADH + 2 H(+) [RHEA:14105]
